Strigolactone-mediated axillary bud dormancy and suppression of tillering

Organism: Oryza sativa Indica Group
Source: Plant Reactome R-OSI-9924511; GO: gravitropism (GO:0009630)

Inferred computationally, by protein orthology, from the curated rice pathway; names of forms and residue numbers follow that pathway's proteins.

Part of: Shoot gravitropism: development, growth, and architecture of shoot in response to gravity

Steps (the source gives no order; links and order are inferred where one step's product is used by another):

(1) Expression of OsTB1
Outputs: BGIOSGA013417
Location: nucleoplasm
Activated by: BGIOSGA026705
Follows, from another pathway: Strigolactone signaling
Next: step 5, step 2

(2) HOX12/OsGT1 transcription in seedling
Outputs: HOX12/ OsGT1
Location: nucleoplasm
Activated by: BGIOSGA013417
Next: step 3

(3) Expression of EUI1
Outputs: CYP714D1/EUI1 (BGIOSGA020063)
Location: endoplasmic reticulum membrane
Activated by: HOX12/ OsGT1 [nucleoplasm]
Next: step 4

(4) deactivation (epoxydation) of GA4 by EUI1
GA4 [cytosol] -> 16alpha,17-epoxy GA4
Catalyst: CYP714D1/EUI1 (BGIOSGA020063) [endoplasmic reticulum membrane], monooxygenase activity
Where:
  GA4 = gibberellin A4

(5) OsMADS57-OsTB1 dimer formation
OsMADS57 (BGIOSGA008983) + BGIOSGA013417 -> OsMADS57-OsTB1
Location: nucleoplasm
Where:
  OsMADS57-OsTB1 = complex of OsMADS57 (BGIOSGA008983), BGIOSGA013417

(6) Transcription of DWARF 14 (D14)
Outputs: BGIOSGA012067
Location: nucleoplasm
Inhibited by: OsMADS57 (BGIOSGA008983)

(7) Expression of DWARF3
Outputs: BGIOSGA022338
Location: nucleoplasm
Leads on, in another pathway, to: DWARF3 (D3) [nucleoplasm]->D53/D3 complex [nucleoplasm] (in Strigolactone signaling)

(8) Positive regulation of ABA biosynthesis enzyme NCED1
Outputs: NCED1 (BGIOSGA005777)
Location: plastid

Genes (8): BGIOSGA005777, BGIOSGA008983, BGIOSGA012067, BGIOSGA013417, BGIOSGA020063, BGIOSGA022338, BGIOSGA026705, HOX12